Pathway: Monobactam biosynthesis - Zophobihabitans entericus
KEGG pathway orb00261
Organism: Zophobihabitans entericus (Prokaryotes > Bacteria > other Gammaproteobacteria > Zophobihabitans)
Projected from a reference pathway through KEGG orthologs, so not all of it need apply to this organism.
Class: Metabolism > Biosynthesis of other secondary metabolites

Reactions:
L-Aspartate => 4-Phospho-L-aspartate. ATP + L-Aspartate <=> ADP + 4-Phospho-L-aspartate (R00480, EC 2.7.2.4). Catalysed by aspartate kinase: lysC (IPMB12_00115); bifunctional aspartokinase / homoserine dehydrogenase 1: thrA (IPMB12_03635).
Pyruvate + L-Aspartate 4-semialdehyde => (2S,4S)-4-Hydroxy-2,3,4,5-tetrahydrodipicolinate. L-Aspartate 4-semialdehyde + Pyruvate <=> (2S,4S)-4-Hydroxy-2,3,4,5-tetrahydrodipicolinate + H2O (R10147, EC 4.3.3.7). Catalysed by 4-hydroxy-tetrahydrodipicolinate synthase: IPMB12_05495, dapA (IPMB12_09680).
(2S,4S)-4-Hydroxy-2,3,4,5-tetrahydrodipicolinate => 2,3,4,5-Tetrahydrodipicolinate. 2,3,4,5-Tetrahydrodipicolinate + NAD+ + H2O <=> (2S,4S)-4-Hydroxy-2,3,4,5-tetrahydrodipicolinate + NADH + H+ (R04198, EC 1.17.1.8). Catalysed by 4-hydroxy-tetrahydrodipicolinate reductase: dapB (IPMB12_08540).
(2S,4S)-4-Hydroxy-2,3,4,5-tetrahydrodipicolinate => 2,3,4,5-Tetrahydrodipicolinate. 2,3,4,5-Tetrahydrodipicolinate + NADP+ + H2O <=> (2S,4S)-4-Hydroxy-2,3,4,5-tetrahydrodipicolinate + NADPH + H+ (R04199, EC 1.17.1.8). Catalysed by 4-hydroxy-tetrahydrodipicolinate reductase: dapB.

Other genes on the map:
asd (IPMB12_02600): aspartate-semialdehyde dehydrogenase [K00133; EC 1.2.1.11]
